Carbohydrate-active enzymes of one genome, by CAZy family (locus or protein name [GenBank protein]).
Glycoside Hydrolases (GH) in 13 proteins; GlycosylTransferases (GT) in 10 proteins; Carbohydrate Esterases (CE) in 1 proteins; Carbohydrate-Binding Modules (CBM) in 1 proteins

GH3
  ACJTDF_00990 (NagZ) [XLI61749.1]
GH23
  ACJTDF_02620 (fragment) [XLI62040.1]
  ACJTDF_01190 [XLI61785.1]
  ACJTDF_04255 [XLI61045.1]
GH24
  ACJTDF_01670 [XLI61871.1]
  ACJTDF_05685 [XLI61292.1]
  ACJTDF_02640 [XLI62044.1]
  ACJTDF_04720 [XLI61132.1]
GH103
  ACJTDF_00725 [XLI61698.1]
GHnc
  ACJTDF_04390 [XLI61072.1]
  ACJTDF_07050 [XLI61537.1]
GT4
  ACJTDF_05075 [XLI61192.1]
GT19
  ACJTDF_02355 (LpxB) [XLI61992.1]
GT28
  ACJTDF_01240 [XLI61793.1]
GT30
  ACJTDF_00385 (WaaA) [XLI61640.1]
GT32
  ACJTDF_03825 [XLI60967.1]
GT51
  ACJTDF_04885 [XLI61158.1]
  ACJTDF_03180 [XLI62134.1]
  ACJTDF_06135 (MtgA) [XLI61375.1]
GT84+GH189+GH94
  ACJTDF_07115 [XLI61550.1]
GT119
  ACJTDF_01235 [XLI62232.1]
CE11
  ACJTDF_01275 (LpxC) [XLI61800.1]
CBM50
  ACJTDF_01030 [XLI61757.1]

Together, these records describe Bartonella sp. C271.